Degradation of flavonoids - Shewanella glacialimarina
KEGG pathway sgla00946
Organism: Shewanella glacialimarina (Prokaryotes > Bacteria > other Gammaproteobacteria > Shewanella)
Projected from a reference pathway through KEGG orthologs, so not all of it need apply to this organism.
Class: Metabolism > Biosynthesis of other secondary metabolites

Flavonoids are polyphenolic compounds with the C6-C3-C6 skeleton structure. Natural flavonoids, including their O-glycoside and C-glycoside forms, are synthesized as plant secondary metabolites and thus ubiquitously found in foods of plant origin. Because of the potential health benefits of dietary flavonoids, there has been much interest in characterizing the involvement of gut microbiome and identifying key metabolites and their interactions. For example, equol metabolized from soy products is known to have estrogenic activity.

Reactions
  Daidzin => Daidzein. Daidzin + H2O <=> Daidzein + beta-D-Glucose (R13051, EC 3.2.1.21). Catalysed by beta-glucosidase: FJ709_07685; beta-glucosidase: FJ709_07675.
  Genistin => Genistein. Genistin + H2O <=> Genistein + beta-D-Glucose (R13052, EC 3.2.1.21). Catalysed by beta-glucosidase: FJ709_07685; beta-glucosidase: FJ709_07675.
  Isoquercitrin => Quercetin. Isoquercitrin + H2O <=> Quercetin + beta-D-Glucose (R13065, EC 3.2.1.21). Catalysed by beta-glucosidase: FJ709_07685; beta-glucosidase: FJ709_07675.
  Naringenin 7-O-beta-D-glucoside => Naringenin. Naringenin 7-O-beta-D-glucoside + H2O <=> Naringenin + beta-D-Glucose (R13081, EC 3.2.1.21). Catalysed by beta-glucosidase: FJ709_07685; beta-glucosidase: FJ709_07675.

Compounds on the reference map, across all species
Oxaloacetate; Quercetin; Naringenin; 4-Hydroxyphenylacetate; Phloretin; Dihydrokaempferol; 3,4-Dihydroxyphenylacetate; Apigenin; Luteolin; Taxifolin; Phloretate; Phloroglucinol; Isoquercitrin; Rutin; Eriodictyol; Kaempferol; Genistein; Naringenin 7-O-beta-D-glucoside; Genistin; Naringin; Daidzein; Daidzin; 3,4-Dihydroxyphenylpropanoate; Puerarin; 4-Hydroxycinnamoylmethane; Equol; Dihydrogenistein; Alphitonin; Maesopsin; (R)-Dihydrodaidzein; (S)-Dihydrodaidzein; (3S,4R)-Tetrahydrodaidzein; O-Desmethylangolensin; 6'-Hydroxy-O-desmethylangolensin; 3-Hydroxyphloretin; 5,7,8-Trihydroxy-2-(4-hydroxyphenyl)-2,3-dihydro-4H-chromen-4-one; (2E,4E)-2,4-Dihydroxy-4-[6-(4-hydroxyphenyl)-2,4-dioxodihydro-2H-pyran-3(4H)-ylidene]but-2-enoate; 5-(4-Hydroxyphenyl)-3-oxovalero-delta-lactone; 5-Hydroxy-5-(4-hydroxyphenyl)-3-oxopentanoate; 4-Hydroxy-4-(4-hydroxyphenyl)-butan-2-one

Related pathways
  Citrate cycle (TCA cycle)
